Organism: Amborella trichopoda
Source: MapMan bin assignment (PLAZA 5.0)

Genes assigned to this bin (1):
- ATR0665G491

MapMan bin: Chromatin organisation > post-translational histone modification > histone lysine methylation > class-I histone methyltransferase activities > PRC2 histone methylation complex > associated protein factors > chromatin-silencing modulator (ALP1)
Identifier: 12.3.3.2.1.2.4
Parent bin: Chromatin organisation > post-translational histone modification > histone lysine methylation > class-I histone methyltransferase activities > PRC2 histone methylation complex > associated protein factors
